Pathway: Two-component system - Mycobacterium ulcerans
KEGG pathway mul02020
Organism: Mycobacterium ulcerans (Prokaryotes > Bacteria > Actinomycetota > Mycobacterium)
Projected from a reference pathway through KEGG orthologs, so not all of it need apply to this organism.
Class: Environmental Information Processing > Signal transduction

Two-component signal transduction systems enable bacteria to sense, respond, and adapt to changes in their environment or in their intracellular state. Each two-component system consists of a sensor protein-histidine kinase (HK) and a response regulator (RR). In the prototypical two-component pathway, the sensor HK phosphorylates its own conserved His residue in response to a signal(s) in the environment. Subsequently, the phosphoryl group of HK is transferred onto a specific Asp residue on the RR. The activated RR can then effect changes in cellular physiology, often by regulating gene expression. Two-component pathways thus often enable cells to sense and respond to stimuli by inducing changes in transcription.

Interactions and regulation (reference wiring, genes placed by orthology):
- Key: -> activation, -| inhibition, => induced expression, =| repressed expression, --- binding, -+- dissociation, ..> indirect effect, -/- lost interaction, ... state change.
- Orthophosphate is linked to senX3 (relation type not given)
- senX3 -> regX3 (phosphorylation)
- regX3 => pstS2 group (pstS2, phoS2, phoS3, phoS2_1); senX3
- mprB -> mprA (phosphorylation)
- mprA => pepD
- CO is linked to devS (relation type not given)
- devS -> devR (phosphorylation)
- Nitric oxide is linked to devS (relation type not given)
- Oxygen is linked to prrB (relation type not given)
- prrB -> prrA (phosphorylation)
- trcS -> trcR (phosphorylation)
- mtrB -> mtrA (phosphorylation)
- mtrA => dnaA

Genes:
- senX3 (MUL_4559): two component sensor histidine kinase SenX3 [K07768; EC 2.7.13.3]
- regX3 (MUL_4560): two component sensory transduction protein RegX3 [K07776]
- pstS2 (MUL_4437): periplasmic phosphate-binding lipoprotein PstS2 [K02040]
- phoS2 (MUL_4441): periplasmic phosphate-binding lipoprotein PhoS2 [K02040]
- phoS3 (MUL_0437): phosphate-binding protein 3 precursor, PhoS3 [K02040]
- phoS2_1 (MUL_2656): periplasmic phosphate-binding lipoprotein PhoS2_1 [K02040]
- htrA (MUL_4517): serine protease HtrA (DegP protein) [K04771; EC 3.4.21.107]
- MUL_1857: unidentified antibiotic-transport integral membrane ABC transporter [K02259; EC 1.17.99.9]
- mprB (MUL_4700): two component sensor kinase MprB [K07653; EC 2.7.13.3]
- mprA (MUL_4701): mycobacterial persistence regulator MprA [K07669]
- pepD (MUL_4699): serine protease PepD [K08372; EC 3.4.21.-]
- mtrB (MUL_2581): two component sensory transduction histidine kinase MtrB [K07654; EC 2.7.13.3]
- mtrA (MUL_2582): two component sensory transduction transcriptional regulatory protein MtrA [K07670]
- dnaA (MUL_0001): chromosomal replication initiator protein DnaA [K02313]
- prrB (MUL_0249): two component sensor histidine kinase PrrB [K07655; EC 2.7.13.3]
- prrA (MUL_0248): two component response transcriptional regulatory protein PrrA [K07671]
- trcS (MUL_4625): two component sensor histidine kinase TrcS [K07656; EC 2.7.13.3]
- trcR (MUL_4624): two component transcriptional regulator TrcR [K07672]
- lpqR (MUL_0369): conserved lipoprotein, LpqR [K08641; EC 3.4.13.22]
- citE_2 (MUL_3451): citrate lyase beta subunit, CitE_2 [K01644; EC 4.1.3.34]
- citE (MUL_3776): citrate (pro-3s)-lyase (beta subunit) CitE [K01644; EC 4.1.3.34]
- mez (MUL_1467): [NAD] dependent malate oxidoreductase Mez [K00027; EC 1.1.1.38]
- mez_1 (MUL_4503): [NAD] dependent malate oxidoreductase Mez_1 [K00027; EC 1.1.1.38]
- narL (MUL_0351): nitrate/nitrite response regulator protein NarL [K07684]
- devS (MUL_2422): two component sensor histidine kinase DevS [K07682; EC 2.7.13.3]
- devR (MUL_2423): two component transcriptional regulatory protein DevR [K07695]
- MUL_4232: conserved hypothetical protein [K02283; EC 7.4.2.8]
- MUL_4231: conserved hypothetical membrane protein [K12510]
- glnB (MUL_2036): nitrogen regulatory protein P-II GlnB [K04751]
- glnA2 (MUL_1335): glutamine synthetase GlnA2 [K01915; EC 6.3.1.2]
- glnA1 (MUL_1340): glutamine synthetase GlnA1 [K01915; EC 6.3.1.2]
- MUL_2782: conserved hypothetical protein [K01915; EC 6.3.1.2]
- MUL_4717: thiolase [K00626; EC 2.3.1.9]
- fadA4 (MUL_3938): acetyl-CoA acetyltransferase FadA4 [K00626; EC 2.3.1.9]
- fadA (MUL_0296): acyl-CoA thiolase FadA [K00626; EC 2.3.1.9]
- ltp3 (MUL_4082): lipid carrier protein or keto acyl-CoA thiolase Ltp3 [K00626; EC 2.3.1.9]
- fadA5 (MUL_4107): acetyl-CoA acetyltransferase FadA5 [K00626; EC 2.3.1.9]
- fadA2 (MUL_1167): acetyl-CoA acyltransferase FadA2 [K00626; EC 2.3.1.9]
- fadA3 (MUL_0207): beta-ketoacyl CoA thiolase FadA3 [K00626; EC 2.3.1.9]
- fadA6_1 (MUL_4119): acetyl-CoA acetyltransferase FadA6_1 [K00626; EC 2.3.1.9]
- MUL_3008: conserved hypothetical protein [K00626; EC 2.3.1.9]
- MUL_4250: conserved regulatory protein [K10914]
- glsA (MUL_3484): glutaminase GlsA [K01425; EC 3.5.1.2]
- cydB (MUL_1603): integral membrane cytochrome D ubiquinol oxidase (subunit II) CydB [K00426; EC 7.1.1.7]
- ptpA (MUL_1319): phosphotyrosine protein phosphatase PtpA [K25307; EC 3.1.3.48]
- MUL_1511: UDP-glucose 6-dehydrogenase [K02472; EC 1.1.1.336]

Compounds on the reference map, across all species:
Oxygen; Orthophosphate; L-Glutamate; D-Glucose; Manganese; Oxaloacetate; Zinc cation; Succinate; L-Aspartate; L-Glutamine; Copper; Nitrite; D-Glucose 6-phosphate; Fumarate; (S)-Malate; Citrate; Acetoacetate; CO; Potassium cation; Nitrate; Hydrogen; Nickel; Magnesium cation; Ubiquinone; Nitric oxide; L-Noradrenaline; Nitrogen; L-Adrenaline; Menaquinone; L-Fucose; Trimethylamine N-oxide; Bacitracin; Tetrathionate; (3R)-3-Hydroxydodecanoyl-[acyl-carrier protein]; 2-Demethylmenaquinone; Fe-enterobactin; Vancomycin; Lead; Polymyxin B; N-(3-(S)-Hydroxybutyryl)homoserine lactone; 3-Hydroxy-palmitic acid methyl ester; Ramoplanin A2; Colistin sulfate; Fe3+; AI-2; 3',5'-Cyclic diGMP; CAI-1; 12-Methyltetradecanoic acid; cis-11-Methyl-2-dodecenoic acid; AIP-1; CSP; AIP-2; AIP-3; AIP-4; AgrD1 peptide

Related pathways:
- Oxidative phosphorylation; Peptidoglycan biosynthesis; Nitrogen metabolism; Bacterial secretion system
